# Photosynthesis > photophosphorylation > cytochrome b6/f complex > component PetM/VII

Organism: Coffea canephora
Source: MapMan bin assignment (PLAZA 5.0)

Genes assigned to this bin (1):
- Cc02_g18220

Identifier: 1.1.2.7
Parent bin: Photosynthesis > photophosphorylation > cytochrome b6/f complex
